Fanconi anemia pathway - Meriones unguiculatus (Mongolian gerbil)
KEGG pathway mun03460
Organism: Meriones unguiculatus (Mongolian gerbil) (Eukaryotes > Animals > Mammals > Rodents)
Derived from the reference map by orthology, which does not show that the pathway is active here.
Class: Genetic Information Processing > Replication and repair

Interactions and regulation (reference wiring, genes placed by orthology):
* The complex of Atrip + Atr phosphorylates Fancm, Fanca, Fancg and Fanci.
* Fancm binds Faap24 and Cenps/Cenpx.
* Faap24 binds Telo2.
* Telo2 activates Atr.
* Atr phosphorylates Brca1.
* The complex of Usp1 + Wdr48 inhibits Fancl.
* The complex of Fancm + Fancg + Fancl + Faap100 + Fanca + Ube2t + Cenps/Cenpx + Fancc + Faap24 + Hes1 + Fance + Fancf ubiquitinates Fanci and Fancd2.
* Fancd2 activates Fan1.
* Fan1 activates the complex of Mlh1 + Pms2.
* The complex of Blm + Rmi1 + Rmi2 + Top3a/Top3b binds Fancm and Rpa1/Rpa2/Rpa3.
* Brip1 binds Palb2.
* Brip1 activates the complex of Mlh1 + Pms2.
* Palb2 activates Rad51c.

Genes:
* Rev3l (110560994): DNA polymerase zeta catalytic subunit isoform X2 [K02350; EC 2.7.7.7]
* Top3a (110549983): DNA topoisomerase 3-alpha isoform X1 [K03165; EC 5.6.2.1]
* Top3b (110553803): DNA topoisomerase 3-beta-1 isoform X2 [K03165; EC 5.6.2.1]
* Polh (110550365): DNA polymerase eta isoform X1 [K03509; EC 2.7.7.7]
* Poli (110559931): DNA polymerase iota isoform X1 [K03510; EC 2.7.7.7]
* Polk (110563772): DNA polymerase kappa isoform X1 [K03511; EC 2.7.7.7]
* Rev1 (110548041): DNA repair protein REV1 [K03515; EC 2.7.7.-]
* Rad51 (110550607): DNA repair protein RAD51 homolog 1 [K04482]
* Hes1 (110552510): transcription factor HES-1 [K06054]
* Atr (110539931): serine/threonine-protein kinase ATR [K06640; EC 2.7.11.1]
* Rpa1 (110551473): replication protein A 70 kDa DNA-binding subunit isoform X1 [K07466]
* Mlh1 (110559312): DNA mismatch repair protein Mlh1 isoform X1 [K08734]
* Mus81 (110549325): crossover junction endonuclease MUS81 [K08991; EC 3.1.22.-]
* Slx4 (110545926): structure-specific endonuclease subunit SLX4 isoform X1 [K10484]
* Brca1 (110550902): breast cancer type 1 susceptibility protein isoform X1 [K10605; EC 2.3.2.27]
* Fancl (110557696): E3 ubiquitin-protein ligase FANCL isoform X1 [K10606; EC 2.3.2.27]
* Rpa2 (110552586): replication protein A 32 kDa subunit [K10739]
* Rpa3 (110561172): replication protein A 14 kDa subunit [K10740]
* Ercc4 (110558894): DNA excision repair protein ERCC-4 [K10848; EC 3.1.-.-]
* Ercc1 (110551502): DNA excision repair protein ERCC-1 [K10849]
* Pms2 (110557413): DNA mismatch repair protein PMS2 [K10858]
* Rad51c (110542414): RAD51-like protein 2 [K10870]
* Eme2 (110548688): crossover junction endonuclease EME2 [K10883]
* Fanca (110545235): fanconi anemia group A protein [K10888]
* Fancc (110565318): fanconi anemia group C protein [K10890]
* Fancd2 (110548918): fanconi anemia group D2 protein [K10891]
* Fance (110543199): fanconi anemia group E protein [K10892]
* Fancf (110559241): fanconi anemia group F protein [K10893]
* Fancg (110547102): fanconi anemia group G protein [K10894]
* Fanci (110554400): fanconi anemia group I protein [K10895]
* Fancm (110561005): fanconi anemia group M protein [K10896]
* Palb2 (110550647): partner and localizer of BRCA2 [K10897]
* Faap24 (110551717): fanconi anemia-associated protein [K10898]
* Blm (110553398): recQ-like DNA helicase BLM [K10901; EC 5.6.2.4]
* Atrip (110565619): ATR interacting protein [K10905]
* Rmi1 (110559051): RecQ-mediated genome instability protein 1 [K10990]
* Faap100 (110548812): fanconi anemia core complex 100 kDa subunit [K10993]
* Telo2 (110548683): telomere length regulation protein [K11137]
* Cenps (110548138): centromere protein S [K11511]
* Usp1 (110564584): ubiquitin carboxyl-terminal hydrolase 1 [K11832; EC 3.4.19.12]
* Ube2t (110548430): ubiquitin-conjugating enzyme E2 T [K13960; EC 2.3.2.23]
* Slx1a (110547936): structure-specific endonuclease subunit SLX1 [K15078; EC 3.6.1.-]
* Cenpx (110548854): centromere protein X [K15360]
* Wdr48 (110560553): WD repeat-containing protein 48 [K15361]
* Brip1 (110553746): LOW QUALITY PROTEIN: Fanconi anemia group J protein [K15362; EC 5.6.2.3]
* Fan1 (110563011): fanconi-associated nuclease 1 isoform X1 [K15363; EC 3.1.21.-, 3.1.4.1]
* Rmi2 (110555263): RecQ-mediated genome instability protein 2 [K15365]
* Poln (110557896): DNA polymerase nu [K16618; EC 2.7.7.7]
